MapMan bin: Protein modification > S-glutathionylation > glutaredoxin
Species: Pisum sativum
Database: MapMan bin assignment (PLAZA 5.0)
Identifier: 18.8.1
Parent bin: Protein modification > S-glutathionylation

Genes assigned to this bin (32):
Psat0s2176g0160, Psat0s980g0040, Psat1g020880, Psat1g142680, Psat1g187800, Psat1g187840, Psat1g201360, Psat2g157080, Psat3g024200, Psat3g025680, Psat3g025720, Psat3g160440, Psat3g161840, Psat3g186200, Psat3g186400, Psat3g186960, Psat3g187360, Psat3g187400, Psat4g025160, Psat4g029000, Psat4g029040, Psat4g029120, Psat4g029160, Psat5g274680, Psat6g021320,
Psat6g167160, Psat6g167200, Psat6g167280, Psat6g167400, Psat6g167440, Psat6g167480, Psat7g136880
